Alternate Carbon Metabolism in Crocosphaera subtropica ATCC 51142
Subsystem of KBase model GCF_000017845.1, a genome-scale metabolic model of Crocosphaera subtropica ATCC 51142. It holds 6 reactions and 6 genes.
The model file names no subsystems; reactions are grouped by the subsystem or pathway that their identifiers have in BiGG, VMH, KEGG or MetaCyc, so a group may be only a fragment of its pathway.

- H2O + LACT <=> D-Glucose + Galactose in the cytosol. Lactose galactohydrolase (EC 3.2.1.108, 3.2.1.23), encoded by CCE_RS06300.
- Maltose + Maltohexaose <=> D-Glucose + Maltoheptaose in the cytosol. Amylomaltase (maltohexaose) (EC 2.4.1.25), encoded by CCE_RS06965.
- Acetyl-CoA + Maltose => CoA + Acetyl-maltose in the cytosol. Acetyl-CoA:maltose O-acetyltransferase (EC 2.3.1.79), encoded by CCE_RS07575.
- Glycolate + Ubiquinone-8 <=> Glyoxalate + Ubiquinol-8 in the cytosol. Glycolate oxidase, encoded by CCE_RS17525 and CCE_RS00305 and CCE_RS17530.
- Glycolate + Menaquinone 8 => Glyoxalate + Menaquinol 8 in the cytosol. Glycolate oxidase, encoded by CCE_RS17525 and CCE_RS00305 and CCE_RS17530.
- Glycolate + 2-Demethylmenaquinone 8 => Glyoxalate + 2-Demethylmenaquinol 8 in the cytosol. Glycolate oxidase, encoded by CCE_RS17525 and CCE_RS00305 and CCE_RS17530.

Genes: CCE_RS06300, CCE_RS07575, CCE_RS17525, CCE_RS00305, CCE_RS17530, CCE_RS06965